Organism: Macaca mulatta

Ligands in cell-cell communication lists:
1. [this receptor]: listed by ConnectomeDB2025; inferred from the human pair; PMID 17363299
2. TIMD4: listed by ConnectomeDB2025; inferred from the human pair; PMID 15793576, 28949386

Receptor: HAVCR1